A KEGG organism pathway
Organism: Corynebacterium ulcerans 809 (Prokaryotes > Bacteria > Actinomycetota > Corynebacterium)
Derived from the reference map by orthology, which does not show that the pathway is active here.

[Reactions]
- 2-Oxo-3-hydroxy-4-phosphobutanoate <=> O-Phospho-4-hydroxy-L-threonine. O-Phospho-4-hydroxy-L-threonine + 2-Oxoglutarate <=> 2-Oxo-3-hydroxy-4-phosphobutanoate + L-Glutamate (R05085, EC 2.6.1.52). Catalysed by phosphoserine aminotransferase: serC (CULC809_00648).
- D-Ribose 5-phosphate + D-Glyceraldehyde 3-phosphate + L-Glutamine => Pyridoxal phosphate. D-Ribose 5-phosphate + D-Glyceraldehyde 3-phosphate + L-Glutamine <=> Pyridoxal phosphate + L-Glutamate + 3 H2O + Orthophosphate (R10089, EC 4.3.3.6). Catalysed by pyridoxal 5'-phosphate synthase pdxS subunit: pdxS (CULC809_00181); pyridoxal 5'-phosphate synthase pdxT subunit: pdxT (CULC809_00182).
- O-Phospho-4-hydroxy-L-threonine => 4-Hydroxy-L-threonine. O-Phospho-4-hydroxy-L-threonine + H2O <=> 4-Hydroxy-L-threonine + Orthophosphate (R05086, EC 4.2.3.1). Catalysed by threonine synthase: thrC (CULC809_01561).
- Pyridoxal => Pyridoxal phosphate. ATP + Pyridoxal <=> ADP + Pyridoxal phosphate (R00174, EC 2.7.1.35). Catalysed by pyridoxine kinase: pdxY (CULC809_01607).
- Pyridoxine => Pyridoxine phosphate. ATP + Pyridoxine <=> ADP + Pyridoxine phosphate (R01909, EC 2.7.1.35). Catalysed by pyridoxine kinase: pdxY.
- Pyridoxamine => Pyridoxamine phosphate. ATP + Pyridoxamine <=> ADP + Pyridoxamine phosphate (R02493, EC 2.7.1.35). Catalysed by pyridoxine kinase: pdxY.

[Compounds on the reference map, across all species]
Pyridoxal phosphate; L-Glutamine; D-Ribose 5-phosphate; D-Glyceraldehyde 3-phosphate; Succinate semialdehyde; Pyridoxal; Glycolaldehyde; D-Erythrose 4-phosphate; Pyridoxine; Pyridoxamine; Pyridoxine phosphate; Pyridoxamine phosphate; 4-Pyridoxate; 4-Pyridoxolactone; 2-(Acetamidomethylene)succinate; 3-Hydroxy-2-methylpyridine-5-carboxylate; 4-Phospho-D-erythronate; 2-(Hydroxymethyl)-4-oxobutanoate; 3-Hydroxy-2-methylpyridine-4,5-dicarboxylate; 2-(Hydroxymethyl)-3-(acetamidomethylene)succinate; 3-Hydroxy-4-hydroxymethyl-2-methylpyridine-5-carboxylate; 2-Methyl-3-hydroxy-5-formylpyridine-4-carboxylate; Isopyridoxal; 5-Pyridoxolactone; 2-Oxo-3-hydroxy-4-phosphobutanoate; O-Phospho-4-hydroxy-L-threonine; 4-Hydroxy-L-threonine; 2-Amino-3-oxo-4-phosphonooxybutyrate; 3-Amino-2-oxopropyl phosphate

This pathway is Vitamin B6 metabolism - Corynebacterium ulcerans 809.
KEGG pathway cuc00750
Class: Metabolism > Metabolism of cofactors and vitamins

[Modules complete in this genome]
- Pyridoxal phosphate biosynthesis, R5P + glyceraldehyde-3P + glutamine => pyridoxal-P (M00916)

[Related pathways]
- Glycolysis / Gluconeogenesis; Pentose phosphate pathway; Glyoxylate and dicarboxylate metabolism; Butanoate metabolism; Thiamine metabolism
